One subsystem of EMBL GEMs Methylococcus capsulatus str Bath, a genome-scale metabolic model of Methylococcus capsulatus str Bath: 13 reactions and 13 genes.
The model file names no subsystems; reactions are grouped by the subsystem or pathway that their identifiers have in BiGG, VMH, KEGG or MetaCyc, so a group may be only a fragment of its pathway.

1. Homoserine O-succinyltransferase, EC 2.3.1.46
   L-Homoserine + Succinyl-CoA → CoA + O-Succinyl-L-homoserine  (cytosol)
   Genes: WP_010961128.1

2. O-succinylhomoserine lyase (L-cysteine), EC 2.5.1.48
   L-Cysteine + O-Succinyl-L-homoserine → L-Cystathionine + H+ + Succinate  (cytosol)

3. Cystathionine b-lyase, EC 4.4.1.8
   L-Cystathionine + H2O → L-Homocysteine + Ammonium + Pyruvate  (cytosol)
   Genes: WP_010960322.1

4. Adenosylhomocysteinase, EC 3.3.1.1
   S-Adenosyl-L-homocysteine + H2O ⇌ Adenosine + L-Homocysteine  (cytosol)
   Genes: WP_010959508.1

5. Methionine synthase, EC 2.1.1.13
   5-Methyltetrahydrofolate + L-Homocysteine → H+ + L-Methionine + 5,6,7,8-Tetrahydrofolate  (cytosol)
   Genes: WP_010960817.1 or WP_010961490.1

6. Methionine adenosyltransferase, EC 2.5.1.6
   ATP + H2O + L-Methionine → S-Adenosyl-L-methionine + Phosphate + Diphosphate  (cytosol)
   Genes: WP_010959509.1 or WP_010959809.1

7. Cytosine 5 methyltransferase, EC 2.1.1.37
   S-Adenosyl-L-methionine + Cytosine ⇌ S-Adenosyl-L-homocysteine + H+ + 5-Methylcytosine  (cytosol)

8. Methionine g lyase, EC 4.4.1.11
   H2O + L-Methionine → 2-Oxobutanoate + Ammonium + Methanethiol  (cytosol)
   Genes: WP_081423433.1

9. Methionine oxidation (spontaneous)
   Hydrogen peroxide + L-Methionine → H2O + L-Methionine Sulfoxide  (cytosol)
   Genes: none (spontaneous)

10. L-methionine-S-oxide reductase, EC 1.8.4.14
   L-Methionine Sulfoxide + Reduced thioredoxin → H2O + L-Methionine + Oxidized thioredoxin  (cytosol)
   Genes: WP_010961202.1 or (WP_010959429.1 and WP_010962169.1) or (WP_010961373.1 and WP_010962169.1) or (WP_010961827.1 and WP_010962169.1)

11. Methionine oxidation 2 (spontaneous)
   Hydrogen peroxide + L-Methionine → H2O + L-methionine-R-sulfoxide  (cytosol)
   Genes: none (spontaneous)

12. L-methionine-R-sulfoxide reductase, EC 1.8.4.14
   L-methionine-R-sulfoxide + Reduced thioredoxin → H2O + L-Methionine + Oxidized thioredoxin  (cytosol)
   Genes: WP_010961202.1

13. METS, EC 2.1.1.13
   5-Methyltetrahydrofolate + L-Homocysteine → L-Methionine + 5,6,7,8-Tetrahydrofolate  (cytosol)
   Genes: WP_010960817.1 or WP_010961490.1

Genes: WP_010959508.1, WP_010960322.1, WP_010961128.1, WP_010959509.1, WP_010959809.1, WP_081423433.1, WP_010960817.1, WP_010961490.1, WP_010961202.1, WP_010959429.1, WP_010962169.1, WP_010961373.1, WP_010961827.1

Subsystem: Methionine Metabolism